MapMan bin: Secondary metabolism > terpenoids > carotenoid biosynthesis > carotenes > lycopene beta cyclase (LCY-b)
Species: Lotus japonicus
Database: MapMan bin assignment (PLAZA 5.0)
Identifier: 9.1.6.1.6
Parent bin: Secondary metabolism > terpenoids > carotenoid biosynthesis > carotenes

Genes assigned to this bin (2):
- Lj1g0002211
- Lj3g0027090
